Organism: Morella rubra. Proteins placed by automatic annotation (unreviewed entries).

Sub-pathway: phenylpyruvate from prephenate
Step 1 of 1: prephenate dehydratase (EC 4.2.1.51); arogenate dehydratase (EC 4.2.1.91). Genes: CJ030_MR1G023906 (A0A6A1WLG3)
  prephenate + H(+) = 3-phenylpyruvate + CO2 + H2O [RHEA:21648]
  L-arogenate + H(+) = L-phenylalanine + CO2 + H2O [RHEA:12536]

Not placed at a step:
Other members. Genes: CJ030_MR8G005362 (A0A6A1USC5), CJ030_MR2G025891 (A0A6A1WD05)

Pathway: L-phenylalanine biosynthesis (amino-acid biosynthesis) in Morella rubra.
